Purine salvage in Methanonatronarchaeum sp. AMET-Sl

Genome GCF_029854155.1 (Euryarchaeota); 2 of 5 orthologous groups present.

- XapA, Purine nucleoside phosphorylase (COG0005; EC 2.4.2.1): QEN48_RS03865 (WP_280107585.1, 282 aa)
  (1) a purine D-ribonucleoside + phosphate = a purine nucleobase + alpha-D-ribose 1-phosphate. (2) a purine 2'-deoxy-D-ribonucleoside + phosphate = a purine nucleobase + 2-deoxy-alpha-D-ribose 1-phosphate
- HptA, Hypoxanthine-guanine phosphoribosyltransferase (COG0634; EC 2.4.2.8): QEN48_RS04010 (WP_280107611.1, 182 aa)
  IMP + diphosphate = hypoxanthine + 5-phospho-alpha-D-ribose 1-diphosphate
Not found in this genome: DeoD (COG0813), Apt (COG0503), Hpt1 (COG2236)
